One subsystem of 1071947.4 (emmamglass/ProbioticsAndWomensHealth), a genome-scale metabolic model of Pasteurella oralis: 3 reactions and 10 genes.
The model file names no subsystems; reactions are grouped by the subsystem or pathway that their identifiers have in BiGG, VMH, KEGG or MetaCyc, so a group may be only a fragment of its pathway.
The model names genes by KEGG entries, such as pmul:DR93_2055. These are probably homologs, not this organism's own genes.

1. ammonia:ferricytochrome-c oxidoreductase, EC 1.7.2.2
   6 Cytochrome c3+ + 2 H2O + NH3 <=> Nitrite + 6 Cytochrome c2+ + 7 H+  (cytosol)
   Genes: pmul:DR93_2055 or dmt:DESME_10930 or prag:EKN56_20175 or cyo:CD187_22175 or cvo:CVOL_0997 or pdag:4362423_01339

2. ATP:carbamate phosphotransferase, EC 2.7.2.2
   Carbamate + ATP <=> ADP + Carbamoylphosphate  (cytosol)
   Genes: haxi:HAALTHF_04080n or pmu:PM1505 or pmp:Pmu_17620

3. reduced ferredoxin:dinitrogen oxidoreductase (ATP-hydrolysing), EC 1.18.6.1
   N2 + 16 H2O + 16 ATP + 8 Reducedferredoxin <=> H2 + 16 ADP + 16 Phosphate + 2 NH3 + 6 H+ + 8 Oxidizedferredoxin  (cytosol)
   Genes: cad:Curi_c21610

Genes: pmul:DR93_2055, dmt:DESME_10930, prag:EKN56_20175, cyo:CD187_22175, cvo:CVOL_0997, pdag:4362423_01339, haxi:HAALTHF_04080n, pmu:PM1505, pmp:Pmu_17620, cad:Curi_c21610

Subsystem: Nitrogen metabolism